Organism: Mycobacterium lehmannii. Proteins placed by automatic annotation (unreviewed entries).

Sub-pathway: iminoaspartate from L-aspartate (oxidase route)
Step 1 of 1: L-aspartate oxidase (EC 1.4.3.16). Genes: AU192_03760 (A0A101A9F6)
  L-aspartate + O2 = iminosuccinate + H2O2 [RHEA:25876]

Sub-pathway: nicotinate D-ribonucleotide from nicotinate
Step 1 of 1: nicotinate phosphoribosyltransferase (EC 6.3.4.21). Genes: AU192_15820 (A0A101A604)
  5-phospho-alpha-D-ribose 1-diphosphate + nicotinate + ATP + H2O = nicotinate beta-D-ribonucleotide + ADP + phosphate + diphosphate [RHEA:36163]

Sub-pathway: nicotinate D-ribonucleotide from quinolinate
Step 1 of 1: nicotinate-nucleotide diphosphorylase (carboxylating) (EC 2.4.2.19). Genes: AU192_03765 (A0A101A8X0)
  nicotinate beta-D-ribonucleotide + CO2 + diphosphate = quinolinate + 5-phospho-alpha-D-ribose 1-diphosphate + 2 H(+) [RHEA:12733]

Sub-pathway: deamido-NAD(+) from nicotinate D-ribonucleotide
Step 1 of 1: nicotinate-nucleotide adenylyltransferase (EC 2.7.7.18). Genes: nadD (AU192_14245, A0A117JJE8)
  nicotinate beta-D-ribonucleotide + ATP + H(+) = deamido-NAD(+) + diphosphate [RHEA:22860]

Sub-pathway: NAD(+) from deamido-NAD(+) (L-Gln route)
Step 1 of 1: NAD(+) synthase (glutamine-hydrolyzing) (EC 6.3.5.1). Genes: nadE (AU192_14290, A0A101A5L0)
  deamido-NAD(+) + L-glutamine + ATP + H2O = L-glutamate + AMP + diphosphate + NAD(+) + H(+) [RHEA:24384]

Not placed at a step:
Other members. Genes: AU192_03755 (A0A101A969)

Pathway: NAD(+) biosynthesis (cofactor biosynthesis) in Mycobacterium lehmannii.
